L-tryptophan biosynthesis in Cystobacter fuscus DSM 2262

Class: Amino-acid biosynthesis. Proteins placed by automatic annotation (unreviewed entries).

Sub-pathway: L-tryptophan from chorismate
Step 2 of 5: anthranilate phosphoribosyltransferase (EC 2.4.2.18). Genes: trpD (D187_000659, S9QV67)
  N-(5-phospho-beta-D-ribosyl)anthranilate + diphosphate = 5-phospho-alpha-D-ribose 1-diphosphate + anthranilate [RHEA:11768]
Step 3 of 5: phosphoribosylanthranilate isomerase (EC 5.3.1.24). Genes: trpF (D187_000661, S9PQC4)
  N-(5-phospho-beta-D-ribosyl)anthranilate = 1-(2-carboxyphenylamino)-1-deoxy-D-ribulose 5-phosphate [RHEA:21540]
Step 4 of 5: indole-3-glycerol-phosphate synthase (EC 4.1.1.48). Genes: D187_000660 (S9PLW4)
  1-(2-carboxyphenylamino)-1-deoxy-D-ribulose 5-phosphate + H(+) = (1S,2R)-1-C-(indol-3-yl)glycerol 3-phosphate + CO2 + H2O [RHEA:23476]
Step 5 of 5: tryptophan synthase (EC 4.2.1.20). Genes: trpB (D187_000662, S9PRU3), trpA (D187_000663, S9R832)
  (1S,2R)-1-C-(indol-3-yl)glycerol 3-phosphate + L-serine = D-glyceraldehyde 3-phosphate + L-tryptophan + H2O [RHEA:10532]
